Organism: Gossypium hirsutum
Source: MapMan bin assignment (PLAZA 5.0)

Genes assigned to this bin (19):
Gohir.A05G149300, Gohir.A07G118500, Gohir.A07G182900, Gohir.A09G077600, Gohir.A09G126000, Gohir.A10G039800, Gohir.A10G039900, Gohir.A11G157000, Gohir.A11G237301, Gohir.D01G114440, Gohir.D03G037600, Gohir.D05G151900, Gohir.D07G189700, Gohir.D08G094800, Gohir.D08G229750, Gohir.D09G077800, Gohir.D10G040600, Gohir.D10G040700, Gohir.D11G164000

MapMan bin: Protein biosynthesis > ribosome biogenesis > large ribosomal subunit (LSU) > LSU proteome > component RPL18a
Identifier: 17.1.2.1.19
Parent bin: Protein biosynthesis > ribosome biogenesis > large ribosomal subunit (LSU) > LSU proteome
